Organism: Paraprevotella xylaniphila YIT 11841
Category: Metabolic
Propagated by homology from PW002090

## Reactions among these elements
1. Acetylphosphate + Adenosine diphosphate => Adenosine triphosphate + Acetic acid; catalysed by acetate kinase

## Compounds and other labels in the diagram
Acetic acid; Acetoacetic acid; Acetoacetyl-CoA; Acetyl-CoA; Acetylphosphate; Adenosine diphosphate; Adenosine monophosphate; Adenosine triphosphate; Coenzyme A; Magnesium; Phosphate; Pyrophosphate

## Description
The acetate biosynthesis starts with acetyl-CoA reacting with phosphate through a phosphate acetyltransferase resulting in the release of a coenzyme A and an acetyl phosphate. The latter compound in turn reacts with ADP through an acetate kinase resulting in the release of an ATP and an acetate. The acetate reacts with ATP and coenzyme A through an acetyl-CoA synthase resulting in the release of a diphosphate, an AMP and an acetyl-CoA. Acetyl-CoA can be biosynthesized by acetoacetate reacting with an acetyl-CoA through an acetoacetyl-CoA transferase resulting in the release of an acetate and an acetoacetyl-CoA. The acetoacetyl-CoA reacts with an acetyl-CoA acetyltransferase resulting in the release of an coenzyme A and 2 acetyl-CoA

Pathway: Acetate Metabolism (PW361078)